Organism: Cannabis sativa subsp. indica

Inferred computationally, by protein orthology, from the curated rice pathway; names of forms and residue numbers follow that pathway's proteins.

Steps (the source gives no order; links and order are inferred where one step's product is used by another), forming a cycle whose starting point here is arbitrary:

Step 1. Fe(III)-DMA influx through YSL15 membrane transporter
Reaction: Fe(III)-DMA [extracellular region] → Fe(III)-DMA [cytosol]
Where:
  Fe(III)-DMA = complex of 2'-deoxymugineic acid, Fe3+
Leads to: step 2

Step 2. Export of Fe(III)-DMA from xylem cell to extracellular space
Reaction: Fe(III)-DMA [cytosol] → Fe(III)-DMA [extracellular region]
Leads to: step 1, step 3, step 4

Step 3. Fe(III)-DMA influx through YSL16 membrane transporter
Reaction: Fe(III)-DMA [extracellular region] → Fe(III)-DMA [cytosol]
Catalysed by: Homologues of YSL15 [plasma membrane], iron chelate transmembrane transporter activity
Where:
  Homologues of YSL15 = any of PK08466.1, PK10224.1, PK10365.1
Leads to: step 2

Step 4. Import of Fe(III)-DMA from extracellular space to phloem cell
Reaction: Fe(III)-DMA [extracellular region] → Fe(III)-DMA [cytosol]
Leads to: step 2

Step 5. Export of Fe(II)-NA from xylem cell to extracellular space
Reaction: Fe(II)-NA [cytosol] → Fe(II)-NA [extracellular region]
Where:
  Fe(II)-NA = complex of nicotianamine, Fe2+
  nicotianamine = (S,S,S)-nicotianamine
Leads to: step 6

Step 6. Import of Fe(II)-NA from extracelluar space to phloem cell
Reaction: Fe(II)-NA [extracellular region] → Fe(II)-NA [cytosol]
Catalysed by: Homologues of YSL15 [plasma membrane], iron-nicotianamine transmembrane transporter activity
Leads to: step 5

Step 7. DMA efflux mediated by TOM1
Reaction: 2'-deoxymugineic acid [cytosol] → 2'-deoxymugineic acid [extracellular region]
Catalysed by: Homologues of TOM2 [plasma membrane], transmembrane transporter activity
Where:
  Homologues of TOM2 = any of PK04861.1, PK23164.1, PK28191.1

Step 8. Fe(II) influx through IRT1 membrane transporter
Reaction: Fe2+ [extracellular region] → Fe2+ [cytosol]

Step 9. Fe(II) influx through NRAMP1 membrane transporter
Reaction: Fe2+ [extracellular region] → Fe2+ [cytosol]
Catalysed by: PK00075.1 [plasma membrane], iron ion transmembrane transporter activity

Step 10. Export of Fe(II) from xylem cell to extracellular space
Reaction: Fe2+ [cytosol] → Fe2+ [extracellular region]

Step 11. Import of Fe(II) from extracellular space to phloem cell
Reaction: Fe2+ [extracellular region] → Fe2+ [cytosol]
Catalysed by: Homologues of IRT1 [plasma membrane], zinc ion transmembrane transporter activity
Where:
  Homologues of IRT1 = any of PK13858.1, PK00124.1, PK20665.1

Step 12. DMA efflux mediated by TOM2
Reaction: 2'-deoxymugineic acid [cytosol] → 2'-deoxymugineic acid [extracellular region]
Catalysed by: Homologues of TOM2 [plasma membrane], transmembrane transporter activity

Participating genes (10): PK00075.1, PK00124.1, PK04861.1, PK08466.1, PK10224.1, PK10365.1, PK13858.1, PK20665.1, PK23164.1, PK28191.1

These steps make up the pathway: Iron uptake and transport in root vascular system
Plant Reactome R-CSK-9025727; GO: iron ion transport (GO:0006826)

Part of: Response to iron deficiency